PSME2: predicted functional interactions
Reactome functional interaction network. Organism: Homo sapiens.

- PSME2 has a predicted functional interaction (classifier score) with PSMC1 (0.95), PSMC2 (0.94), PSMC3 (0.94), PSMC4 (0.88), PSMC5 (0.95), PSMD1 (0.92), PSMD11 (0.94), PSMD12 (0.88), PSMD13 (0.88), PSMD14 (0.97), PSMD2 (0.95), PSMD3 (0.95), PSMD4 (0.94), PSMD5 (0.91), PSMD6 (0.88), PSMD7 (0.94), PSMD9 (0.92), PSME3 (0.99), UCHL5 (0.89).